MapMan bin: Coenzyme metabolism > iron-sulfur cluster assembly machinery > plastidial SUF system > assembly phase > SUF-SE sulfur transfer complex > component SUF-E1
Species: Chara braunii
Database: MapMan bin assignment (PLAZA 5.0)
Identifier: 7.11.1.1.2.2
Parent bin: Coenzyme metabolism > iron-sulfur cluster assembly machinery > plastidial SUF system > assembly phase > SUF-SE sulfur transfer complex

Genes assigned to this bin (1):
- CBR_g26312
